Pantothenate and CoA biosynthesis - Flavisolibacter ginsenosidimutans
KEGG pathway fgg00770
Organism: Flavisolibacter ginsenosidimutans (Prokaryotes > Bacteria > Bacteroidota > Flavisolibacter)
Genes are placed on KEGG's reference pathway by orthology. The organism may not use every step.
Class: Metabolism > Metabolism of cofactors and vitamins

## Coenzyme A biosynthesis, pantothenate => CoA (module M00120, complete in this genome)
(1) Pantothenate => D-4'-Phosphopantothenate. ATP + Pantothenate <=> ADP + D-4'-Phosphopantothenate (R03018, EC 2.7.1.33). Catalysed by type III pantothenate kinase: FSB75_15990.
(2) D-4'-Phosphopantothenate => (R)-4'-Phosphopantothenoyl-L-cysteine. CTP + D-4'-Phosphopantothenate + L-Cysteine <=> CMP + Diphosphate + (R)-4'-Phosphopantothenoyl-L-cysteine (R04231, EC 6.3.2.5). Catalysed by phosphopantothenoylcysteine decarboxylase / phosphopantothenate---cysteine ligase: coaBC (FSB75_20480).
(3) (R)-4'-Phosphopantothenoyl-L-cysteine => Pantetheine 4'-phosphate. (R)-4'-Phosphopantothenoyl-L-cysteine <=> Pantetheine 4'-phosphate + CO2 (R03269, EC 4.1.1.36). Catalysed by phosphopantothenoylcysteine decarboxylase / phosphopantothenate---cysteine ligase: coaBC.
(4) Pantetheine 4'-phosphate <=> Dephospho-CoA. ATP + Pantetheine 4'-phosphate <=> Diphosphate + Dephospho-CoA (R03035, EC 2.7.7.3). Catalysed by pantetheine-phosphate adenylyltransferase: coaD (FSB75_01795).
(5) Dephospho-CoA => CoA. ATP + Dephospho-CoA <=> ADP + CoA (R00130, EC 2.7.1.24). Catalysed by dephospho-CoA kinase: FSB75_04375.

## Pyrimidine degradation, uracil => beta-alanine, thymine => 3-aminoisobutanoate (module M00046, complete in this genome)
(1) Uracil <=> 5,6-Dihydrouracil. 5,6-Dihydrouracil + NAD+ <=> Uracil + NADH + H+ (R00977, EC 1.3.1.1). Catalysed by dihydropyrimidine dehydrogenase (NAD+) subunit PreT: FSB75_07480; dihydropyrimidine dehydrogenase (NAD+) subunit PreA: preA (FSB75_07475).
(2) 5,6-Dihydrouracil => 3-Ureidopropionate. 5,6-Dihydrouracil + H2O <=> 3-Ureidopropionate (R02269, EC 3.5.2.2). Catalysed by dihydropyrimidinase: hydA (FSB75_07495).
(3) 3-Ureidopropionate => beta-Alanine. 3-Ureidopropionate + H2O <=> beta-Alanine + CO2 + Ammonia (R00905, EC 3.5.1.6). Catalysed by beta-ureidopropionase: FSB75_07485.
(4) New starting compound: Thymine => (R)-5,6-Dihydrothymine. (R)-5,6-Dihydrothymine + NAD+ <=> Thymine + NADH + H+ (R11026, EC 1.3.1.1). Catalysed by dihydropyrimidine dehydrogenase (NAD+) subunit PreT: FSB75_07480; dihydropyrimidine dehydrogenase (NAD+) subunit PreA: preA.
(5) (R)-5,6-Dihydrothymine => (R)-3-Ureidoisobutyrate. (R)-5,6-Dihydrothymine + H2O <=> (R)-3-Ureidoisobutyrate (R03055, EC 3.5.2.2). Catalysed by dihydropyrimidinase: hydA.
(6) (R)-3-Ureidoisobutyrate => (R)-3-Amino-2-methylpropanoate. (R)-3-Ureidoisobutyrate + H2O <=> (R)-3-Amino-2-methylpropanoate + CO2 + Ammonia (R04666, EC 3.5.1.6). Catalysed by beta-ureidopropionase: FSB75_07485.

## Pantothenate biosynthesis, valine/L-aspartate => pantothenate (module M00119, partly present)
(1) L-Valine <=> 3-Methyl-2-oxobutanoic acid. L-Valine + 2-Oxoglutarate <=> 3-Methyl-2-oxobutanoic acid + L-Glutamate (R01214, EC 2.6.1.42). Catalysed by branched-chain amino acid aminotransferase: FSB75_07950, FSB75_08415, FSB75_08880, FSB75_14695.
(2) 3-Methyl-2-oxobutanoic acid => 2-Dehydropantoate. 5,10-Methylenetetrahydrofolate + 3-Methyl-2-oxobutanoic acid + H2O <=> Tetrahydrofolate + 2-Dehydropantoate (R01226, EC 2.1.2.11). Catalysed by 3-methyl-2-oxobutanoate hydroxymethyltransferase: panB (FSB75_03105).
(3) 2-Dehydropantoate <=> (R)-Pantoate. Reaction R02472. No gene is listed for this step.
(4) New starting compound: L-Aspartate => beta-Alanine. L-Aspartate <=> beta-Alanine + CO2 (R00489, EC 4.1.1.11). Catalysed by aspartate 1-decarboxylase: FSB75_03305.
(5) (R)-Pantoate + beta-Alanine => Pantothenate. ATP + (R)-Pantoate + beta-Alanine <=> AMP + Diphosphate + Pantothenate (R02473, EC 6.3.2.1). Catalysed by pantoate--beta-alanine ligase: FSB75_03310.

## Further reactions
- 3-Aminopropanal => beta-Alanine. 3-Aminopropanal + NAD+ + H2O <=> beta-Alanine + NADH + H+ (R00904, EC 1.2.1.3). Catalysed by aldehyde dehydrogenase (NAD+): FSB75_15310.
- Acyl-carrier protein => Pantetheine 4'-phosphate + Apo-[acyl-carrier protein]. Acyl-carrier protein + H2O <=> Pantetheine 4'-phosphate + Apo-[acyl-carrier protein] (R01623, EC 3.1.4.14). Catalysed by acyl carrier protein phosphodiesterase: FSB75_17725.
- Pyruvate => (S)-2-Acetolactate. (S)-2-Acetolactate + CO2 <=> 2 Pyruvate (R00226, EC 2.2.1.6). Catalysed by acetolactate synthase I/II/III large subunit: ilvB (FSB75_08405); acetolactate synthase I/III small subunit: ilvN (FSB75_08400).
- (S)-2-Acetolactate => (R)-2,3-Dihydroxy-3-methylbutanoate. (R)-2,3-Dihydroxy-3-methylbutanoate + NADP+ <=> (S)-2-Acetolactate + NADPH + H+ (R04439, EC 1.1.1.86). Catalysed by ketol-acid reductoisomerase: ilvC (FSB75_08395).
- (R)-2,3-Dihydroxy-3-methylbutanoate => 3-Methyl-2-oxobutanoic acid. (R)-2,3-Dihydroxy-3-methylbutanoate <=> 3-Methyl-2-oxobutanoic acid + H2O (R04441, EC 4.2.1.9). Catalysed by dihydroxy-acid dehydratase: ilvD (FSB75_08410).
- Pantetheine => Pantetheine 4'-phosphate. ATP + Pantetheine <=> ADP + Pantetheine 4'-phosphate (R02971, EC 2.7.1.33). Catalysed by type III pantothenate kinase: FSB75_15990.
- N-((R)-Pantothenoyl)-L-cysteine => (R)-4'-Phosphopantothenoyl-L-cysteine. ATP + N-((R)-Pantothenoyl)-L-cysteine <=> ADP + (R)-4'-Phosphopantothenoyl-L-cysteine (R04391, EC 2.7.1.33). Catalysed by type III pantothenate kinase: FSB75_15990.

## Modules complete in this genome
- Valine/isoleucine biosynthesis, pyruvate => valine / 2-oxobutanoate => isoleucine (M00019)
- Pyrimidine degradation, uracil => beta-alanine, thymine => 3-aminoisobutanoate (M00046)
- Coenzyme A biosynthesis, pantothenate => CoA (M00120)
